Organism: Ichthyenterobacterium magnum. Proteins placed by automatic annotation (unreviewed entries).

Sub-pathway: L-valine from pyruvate
Step 4 of 4: branched-chain-amino-acid transaminase (EC 2.6.1.42). Genes: BXY80_2677 (A0A420DEV3)
  L-isoleucine + 2-oxoglutarate = (S)-3-methyl-2-oxopentanoate + L-glutamate [RHEA:24801]
  L-valine + 2-oxoglutarate = 3-methyl-2-oxobutanoate + L-glutamate [RHEA:24813]
  L-leucine + 2-oxoglutarate = 4-methyl-2-oxopentanoate + L-glutamate [RHEA:18321]

Pathway: L-valine biosynthesis (amino-acid biosynthesis) in Ichthyenterobacterium magnum.
